A KEGG organism pathway
Organism: Endomicrobium proavitum (Prokaryotes > Bacteria > Elusimicrobiota > Endomicrobium)
Projected from a reference pathway through KEGG orthologs, so not all of it need apply to this organism.

[Reactions]
  L-Selenocystathionine => Selenohomocysteine. L-Selenocystathionine + H2O <=> Selenohomocysteine + Ammonia + Pyruvate (R04941, EC 4.4.1.13). Catalysed by cysteine-S-conjugate beta-lyase: Epro_0689; cysteine-S-conjugate beta-lyase: patB (Epro_0700).
  Selenohomocysteine => L-Selenomethionine. Selenohomocysteine + 5-Methyltetrahydropteroyltri-L-glutamate <=> L-Selenomethionine + Tetrahydropteroyltri-L-glutamate (R09365, EC 2.1.1.13). Catalysed by 5-methyltetrahydrofolate--homocysteine methyltransferase: metH (Epro_1052).
  L-Selenomethionine => Selenomethionyl-tRNA(Met). ATP + L-Selenomethionine + tRNA(Met) <=> AMP + Diphosphate + Selenomethionyl-tRNA(Met) (R04773, EC 6.1.1.10). Catalysed by methionyl-tRNA synthetase: metG (Epro_0063).
  Selenite => Hydrogen selenide. Hydrogen selenide + 3 NADP+ + 3 H2O <=> Selenite + 3 NADPH + 5 H+ (R03596, EC 1.8.1.9). Catalysed by thioredoxin reductase (NADPH): trxB (Epro_0671).
  Methylselenic acid => Methaneselenol. 2 NADPH + 2 H+ + Methylselenic acid <=> 2 NADP+ + 2 H2O + Methaneselenol (R09372, EC 1.8.1.9). Catalysed by thioredoxin reductase (NADPH): trxB.

The pathway described above: Selenocompound metabolism - Endomicrobium proavitum
KEGG pathway epo00450
Class: Metabolism > Metabolism of other amino acids
